Pathway: One carbon pool by folate - Alloacidobacterium dinghuense
KEGG pathway adin00670
Organism: Alloacidobacterium dinghuense (Prokaryotes > Bacteria > Acidobacteriota > Alloacidobacterium)
Genes are placed on KEGG's reference pathway by orthology. The organism may not use every step.
Class: Metabolism > Metabolism of cofactors and vitamins

C1-unit interconversion, prokaryotes (module M00140, partly present):
Step 1: Tetrahydrofolate <=> 5,10-Methylenetetrahydrofolate. 5,10-Methylenetetrahydrofolate + Glycine + H2O <=> Tetrahydrofolate + L-Serine (R00945, EC 2.1.2.1). Catalysed by glycine hydroxymethyltransferase: H7849_19405.
Step 2: 5,10-Methylenetetrahydrofolate <=> 5,10-Methenyltetrahydrofolate. 5,10-Methylenetetrahydrofolate + NADP+ <=> 5,10-Methenyltetrahydrofolate + NADPH (R01220, EC 1.5.1.5). Catalysed by methylenetetrahydrofolate dehydrogenase (NADP+) / methenyltetrahydrofolate cyclohydrolase: H7849_19165.
Step 3: 5,10-Methenyltetrahydrofolate <=> 10-Formyltetrahydrofolate. 5,10-Methenyltetrahydrofolate + H2O <=> 10-Formyltetrahydrofolate + H+ (R01655, EC 3.5.4.9). Catalysed by methylenetetrahydrofolate dehydrogenase (NADP+) / methenyltetrahydrofolate cyclohydrolase: H7849_19165.
Step 4: 10-Formyltetrahydrofolate <=> Tetrahydrofolate. Reaction R00943. No gene is listed for this step.

Further reactions:
- 5-Methyltetrahydrofolate <=> Tetrahydrofolate. 5-Methyltetrahydrofolate + L-Homocysteine <=> Tetrahydrofolate + L-Methionine (R00946, EC 2.1.1.13). Catalysed by 5-methyltetrahydrofolate--homocysteine methyltransferase: metH (H7849_06270); methionine synthase / methylenetetrahydrofolate reductase (NADH): H7849_08850.
- Tetrahydrofolate <=> 5,10-Methylenetetrahydrofolate. [Protein]-S8-aminomethyldihydrolipoyllysine + Tetrahydrofolate <=> Dihydrolipoylprotein + 5,10-Methylenetetrahydrofolate + Ammonia (R04125, EC 2.1.2.10). Catalysed by glycine cleavage system T protein (aminomethyltransferase): gcvT (H7849_24865).
- 5,10-Methylenetetrahydrofolate => 5-Methyltetrahydrofolate. 5-Methyltetrahydrofolate + NAD+ <=> 5,10-Methylenetetrahydrofolate + NADH + H+ (R07168, EC 1.5.1.54). Catalysed by methionine synthase / methylenetetrahydrofolate reductase (NADH): H7849_08850.
- 5,10-Methenyltetrahydrofolate => Folinic acid. Folinic acid <=> 5,10-Methenyltetrahydrofolate + H2O (R02300, EC 2.1.2.10). Catalysed by glycine cleavage system T protein (aminomethyltransferase): gcvT.
- Folinic acid => 5,10-Methenyltetrahydrofolate. ATP + Folinic acid + H+ <=> ADP + Orthophosphate + 5,10-Methenyltetrahydrofolate (R02301, EC 6.3.3.2). Catalysed by glutamate formiminotransferase / 5-formyltetrahydrofolate cyclo-ligase: ftcD (H7849_09925).
- 5-Formiminotetrahydrofolate <=> Tetrahydrofolate. 5-Formiminotetrahydrofolate + L-Glutamate <=> Tetrahydrofolate + N-Formimino-L-glutamate (R02287, EC 2.1.2.5). Catalysed by glutamate formiminotransferase / 5-formyltetrahydrofolate cyclo-ligase: ftcD.
- 5,10-Methenyltetrahydrofolate => Tetrahydrofolate. 5'-Phosphoribosylglycinamide + 5,10-Methenyltetrahydrofolate + H2O <=> 5'-Phosphoribosyl-N-formylglycinamide + Tetrahydrofolate (R04326, EC 2.1.2.2). Catalysed by phosphoribosylglycinamide formyltransferase 1: H7849_24310.
- Folinic acid => Tetrahydrofolate. Folinic acid + L-Glutamate <=> Tetrahydrofolate + N-Formyl-L-glutamate (R03189, EC 2.1.2.5). Catalysed by glutamate formiminotransferase / 5-formyltetrahydrofolate cyclo-ligase: ftcD.
- 10-Formyltetrahydrofolate => Tetrahydrofolate. L-Methionyl-tRNA + 10-Formyltetrahydrofolate <=> Tetrahydrofolate + N-Formylmethionyl-tRNA (R03940, EC 2.1.2.9). Catalysed by methionyl-tRNA formyltransferase: H7849_24520.
- 10-Formyltetrahydrofolate <=> Tetrahydrofolate. 10-Formyltetrahydrofolate + 5'-Phosphoribosylglycinamide <=> Tetrahydrofolate + 5'-Phosphoribosyl-N-formylglycinamide (R04325, EC 2.1.2.2). Catalysed by phosphoribosylglycinamide formyltransferase 1: H7849_24310.
- 10-Formyltetrahydrofolate <=> Tetrahydrofolate. 10-Formyltetrahydrofolate + 1-(5'-Phosphoribosyl)-5-amino-4-imidazolecarboxamide <=> Tetrahydrofolate + 1-(5'-Phosphoribosyl)-5-formamido-4-imidazolecarboxamide (R04560, EC 2.1.2.3). Catalysed by phosphoribosylaminoimidazolecarboxamide formyltransferase / IMP cyclohydrolase: purH (H7849_01120).

Modules complete in this genome:
- Glycine cleavage system (M00621)
